Ascorbate and aldarate metabolism in Fulvimarina pelagi HTCC2506
Subsystem of AGORA2 Fulvimarina pelagi HTCC2506, a genome-scale metabolic model of Fulvimarina pelagi HTCC2506, version 2.01. It holds 3 reactions and 3 genes.

reaction | equation | compartment | EC | gene rule | PMID
2DDPENTHL: 2-Dehydro-3-deoxy-L-arabinonate hydro-lyase | 2-Dehydro-3-deoxy-L-pentonate -> 2,5-Dioxopentanoate + H2O | cytosol | 4.2.1.43 | FP2506_RS08455 | -
ANOX: L-Arabinose:NAD+ 1-oxidoreductase | L-arabinose + NAD+ <-> L-Arabinono-1,4-lactone + H+ + NADH | cytosol | 1.1.1.46 | FP2506_RS08465 | -
D4DGCDi: 5-Dehydro-4-deoxy-D-glucarate hydro-lyase (decarboxylating), irreversible | 5-Dehydro-4-deoxy-D-glucarate + H+ -> 2,5-Dioxopentanoate + CO2 + H2O | cytosol | - | FP2506_RS12255 | -